MapMan bin: Multi-process regulation > phosphatidylinositol and inositol phosphate system > biosynthesis > phosphatidylinositol kinase activities > phosphatidylinositol 4-kinase activities > phosphatidylinositol 4-kinase (PI4K-gamma)
Species: Ananas comosus
Database: MapMan bin assignment (PLAZA 5.0)
Identifier: 27.5.1.4.2.3
Parent bin: Multi-process regulation > phosphatidylinositol and inositol phosphate system > biosynthesis > phosphatidylinositol kinase activities > phosphatidylinositol 4-kinase activities

Genes assigned to this bin (3):
- LOC109716112 (phosphatidylinositol 4-kinase gamma 4-like)
- LOC109709297 (phosphatidylinositol 4-kinase gamma 4-like)
- LOC109728898 (phosphatidylinositol 4-kinase gamma 5-like)
